chorismate biosynthesis I

Organism: Boechera stricta
Source: BstrictaCyc enzyme list, placed on PMN pathways by enzyme name (computationally predicted pathway/genome database)

Identifier: ARO-PWY
Synonyms: aromatic amino acid biosynthesis; shikimate pathway
Pathway class: Chorismate Biosynthesis
Sub-pathways: chorismate biosynthesis from 3-dehydroquinate; 3-dehydroquinate biosynthesis I
Linked pathways: D-erythrose 4-phosphate -> pentose phosphate pathway (non-oxidative branch)
Evidence in the reference record: computational

Summary (from the reference record of this pathway):
Chorismate is an important intermediate that leads to the biosyntrhesis of several essential metabolites, including the aromatic amino acids L-phenylalanine, L-tyrosine and L-tryptophan, vitamins E and K, ubiquinone and certain siderophores [PMID 4200844, 2279393]. In this pathway, which is often referred to as the shikimate pathway, chorismate is synthesized from the central metabolite D-erythrose 4-phosphate. The pathway is found in prokaryotes (mostly bacteria) and several eukaryotes, including ascomycete fungi, apicomplexans, plants and algae [PMID 16963634]. The presence of the pathway in many parasites and pathogens, but not in metazoa, makes it a prime drug target [PMID 17348836]. The broad-spectrum systemic herbicide glyphosate, which is used to kill weeds (known best under the tradename Roundup) is an inhibitor of the enzyme 5-enolpyruvylshikimate-3-phosphate synthase (EC 2.5.1.19), which catalyzes a reaction in the pathway (the condensation of shikimate 3-phosphate and phosphoenolpyruvate to form 5-enolpyruvoyl-shikimate 3-phosphate). The organization and structure of the shikimate pathway enzymes varies between taxonomic groups [PMID 2824247], with a differential distribution of fused genes. In most prokaryotes the seven shikimate pathway enzymes are encoded as separate polypeptides. The plant enzymes (which are nucleus encoded, but assumed to function within the plastid) are also encoded as separate polypeptides, with the exception of AroD and AroE that have fused to a single bifunctional polypeptide. In contrast, all fungi, as well as the apicomplexan Toxoplasma gondii, possess a pentafunctional supergene which includes conserved domains homologous to the genes (in fusion order) AroB, AroA, AroL/K, AroD, and AroE [PMID 2825635, 14711585]. In Escherichia coli, the first reaction in the pathway is catalyzed by three separate enzymes, each of which is subject to feedback inhibition by one of the three amino acids that are synthesized from chorismate - L-phenylalanine, L-tyrosine and L-tryptophan. The enzyme subject to regulation by tryptophan (encoded by aroH) cannot be inhibited more than 60 percent, ensuring that sufficient enzymatic activity is present to permit synthesis of the other four metabolites synthesized from chorismate even in the presence of all three amino acids.

Reactions in order:
[3-dehydroquinate biosynthesis I]
1. phosphoenolpyruvate + D-erythrose 4-phosphate + H2O => 3-deoxy-D-arabino-heptulosonate 7-phosphate + phosphate (EC 2.5.1.54; DAHPSYN-RXN)
   enzyme: 3-deoxy-7-phosphoheptulonate synthase, encoded by Bostr.7867s1199, Bostr.12659s0094, Bostr.25542s0190
2. 3-deoxy-D-arabino-heptulosonate 7-phosphate => 3-dehydroquinate + phosphate (EC 4.2.3.4; 3-DEHYDROQUINATE-SYNTHASE-RXN)
   enzyme: 3-dehydroquinate synthase, encoded by Bostr.0568s0023
[chorismate biosynthesis from 3-dehydroquinate]
3. 3-dehydroquinate => H2O + 3-dehydroshikimate (EC 4.2.1.10; 3-DEHYDROQUINATE-DEHYDRATASE-RXN)
   enzyme: 3-dehydroquinate dehydratase, encoded by Bostr.2570s0025
4. H+ + 3-dehydroshikimate + NADPH => shikimate + NADP+ (EC 1.1.1.25; SHIKIMATE-5-DEHYDROGENASE-RXN)
   enzyme: shikimate dehydrogenase, encoded by Bostr.2570s0025
5. shikimate + ATP => H+ + shikimate 3-phosphate + ADP (EC 2.7.1.71; SHIKIMATE-KINASE-RXN)
   enzyme: shikimate kinase, encoded by Bostr.5022s0040, Bostr.25542s0141
6. shikimate 3-phosphate + phosphoenolpyruvate => 5-enolpyruvoyl-shikimate 3-phosphate + phosphate (EC 2.5.1.19; 2.5.1.19-RXN)
   enzyme: 3-phosphoshikimate 1-carboxyvinyltransferase, encoded by Bostr.25993s0246
7. 5-enolpyruvoyl-shikimate 3-phosphate => phosphate + chorismate (EC 4.2.3.5; CHORISMATE-SYNTHASE-RXN)
   enzyme: chorismate synthase, encoded by Bostr.26675s0286, Bostr.19424s0826

Genes (10): Bostr.7867s1199, Bostr.12659s0094, Bostr.25542s0190, Bostr.0568s0023, Bostr.2570s0025, Bostr.5022s0040, Bostr.25542s0141, Bostr.25993s0246, Bostr.26675s0286, Bostr.19424s0826
